Organism: Ruminococcus callidus ATCC 27760. Proteins placed by automatic annotation (unreviewed entries).

Sub-pathway: alpha-ribazole from 5,6-dimethylbenzimidazole
Step 1 of 2: nicotinate-nucleotide--dimethylbenzimidazole phosphoribosyltransferase (EC 2.4.2.21). Genes: cobT (RUMCAL_03040, U2LPF5)
  5,6-dimethylbenzimidazole + nicotinate beta-D-ribonucleotide = alpha-ribazole 5'-phosphate + nicotinate + H(+) [RHEA:11196]

Pathway: alpha-ribazole biosynthesis (nucleoside biosynthesis) in Ruminococcus callidus ATCC 27760.
